Organism: Cardiobacterium valvarum. Proteins placed by automatic annotation (unreviewed entries).

Sub-pathway: malonyl-CoA from acetyl-CoA
Step 1 of 1: biotin carboxylase (EC 6.3.4.14). Genes: accC (NCTC13294_01145, A0A381E650)
  N(6)-biotinyl-L-lysyl-[protein] + hydrogencarbonate + ATP = N(6)-carboxybiotinyl-L-lysyl-[protein] + ADP + phosphate + H(+) [RHEA:13501]
Step 1 of 1: acetyl-CoA carboxytransferase (EC 2.1.3.15). Genes: accA (NCTC13294_00052, A0A381DWJ6), accD (NCTC13294_00615, A0A381E1K5)
  N(6)-carboxybiotinyl-L-lysyl-[protein] + acetyl-CoA = N(6)-biotinyl-L-lysyl-[protein] + malonyl-CoA [RHEA:54728]

Pathway: malonyl-CoA biosynthesis (lipid metabolism) in Cardiobacterium valvarum.
